Non-phosphorylated Entner-Doudoroff pathway in Ignicoccus hospitalis KIN4I

Genome GCF_000017945.1 (Crenarchaeota); 1 of 11 orthologous groups present.

- Gad, Gluconate dehydratase (COG4948; EC 4.2.1.39): IGNI_RS06130 (WP_012123330.1, 377 aa)
  D-gluconate = 2-dehydro-3-deoxy-D-gluconate + H2O
Not found in this genome: Gdh (COG1063), Gld (COG2303), Gnl (COG3386), GntK (COG3265), GntF (COG1070), CutA (COG1529), CutB (COG1319), CutC (COG2080), GckA (COG2379), GarK (COG1929)
